Atrazine degradation - Allostella sp. ATCC 35155
KEGG pathway stel00791
Organism: Allostella sp. ATCC 35155 (Prokaryotes > Bacteria > Alphaproteobacteria > Allostella)
Genes are placed on KEGG's reference pathway by orthology. The organism may not use every step.
Class: Metabolism > Xenobiotics biodegradation and metabolism

Reactions:
- Urea => CO2. Urea + H2O <=> CO2 + 2 Ammonia (R00131, EC 3.5.1.5). Catalysed by urease subunit alpha: ureC (STAQ_45620); urease subunit gamma/beta: ureAB (STAQ_45630).
- Urea-1-carboxylate => CO2. Urea-1-carboxylate + H2O <=> 2 CO2 + 2 Ammonia (R00005, EC 3.5.1.54). Catalysed by allophanate hydrolase: STAQ_39450.
- Urea => HCO3-. Urea + 2 H2O <=> HCO3- + 2 Ammonia (R13420, EC 3.5.1.5). Catalysed by urease subunit alpha: ureC; urease subunit gamma/beta: ureAB.
- 1-Carboxybiuret => Urea-1,3-dicarboxylate. 1-Carboxybiuret + H2O <=> Urea-1,3-dicarboxylate + Ammonia (R12333, EC 3.5.1.131). Catalysed by 1-carboxybiuret hydrolase: STAQ_39470.
